Organism: Celeribacter halophilus. Proteins placed by automatic annotation (unreviewed entries).

Sub-pathway: isopentenyl diphosphate from 1-deoxy-D-xylulose 5-phosphate
Step 1 of 6: 1-deoxy-D-xylulose-5-phosphate reductoisomerase (EC 1.1.1.267). Genes: dxr (SAMN04488138_108127, A0A1I3TGX9)
  2-C-methyl-D-erythritol 4-phosphate + NADP(+) = 1-deoxy-D-xylulose 5-phosphate + NADPH + H(+) [RHEA:13717]
Step 3 of 6: 4-(cytidine 5'-diphospho)-2-C-methyl-D-erythritol kinase (EC 2.7.1.148). Genes: ispE (SAMN04488138_11282, A0A1I3UVN8)
  4-CDP-2-C-methyl-D-erythritol + ATP = 4-CDP-2-C-methyl-D-erythritol 2-phosphate + ADP + H(+) [RHEA:18437]
Step 4 of 6: 2-C-methyl-D-erythritol 2,4-cyclodiphosphate synthase (EC 4.6.1.12); 2-C-methyl-D-erythritol 4-phosphate cytidylyltransferase (EC 2.7.7.60). Genes: ispDF (SAMN04488138_10313, A0A1I3PPZ0)
  4-CDP-2-C-methyl-D-erythritol 2-phosphate = 2-C-methyl-D-erythritol 2,4-cyclic diphosphate + CMP [RHEA:23864]
  2-C-methyl-D-erythritol 4-phosphate + CTP + H(+) = 4-CDP-2-C-methyl-D-erythritol + diphosphate [RHEA:13429]
Step 5 of 6: (E)-4-hydroxy-3-methylbut-2-enyl-diphosphate synthase (flavodoxin) (EC 1.17.7.3). Genes: ispG (SAMN04488138_102184, A0A1I3P3J4)
  (2E)-4-hydroxy-3-methylbut-2-enyl diphosphate + oxidized [flavodoxin] + H2O + 2 H(+) = 2-C-methyl-D-erythritol 2,4-cyclic diphosphate + reduced [flavodoxin] [RHEA:43604]
Step 6 of 6: 4-hydroxy-3-methylbut-2-enyl diphosphate reductase (EC 1.17.7.4). Genes: ispH (SAMN04488138_10749, A0A1I3SRE6)
  dimethylallyl diphosphate + 2 oxidized [2Fe-2S]-[ferredoxin] + H2O = (2E)-4-hydroxy-3-methylbut-2-enyl diphosphate + 2 reduced [2Fe-2S]-[ferredoxin] + 2 H(+) [RHEA:24825]
  isopentenyl diphosphate + 2 oxidized [2Fe-2S]-[ferredoxin] + H2O = (2E)-4-hydroxy-3-methylbut-2-enyl diphosphate + 2 reduced [2Fe-2S]-[ferredoxin] + 2 H(+) [RHEA:24488]

Pathway: isopentenyl diphosphate biosynthesis via DXP pathway (isoprenoid biosynthesis) in Celeribacter halophilus.
